C5-Branched dibasic acid metabolism - Candidatus Kinetoplastidibacterium blastocrithidiae (ex Strigomonas culicis)
KEGG pathway kbl00660
Organism: Candidatus Kinetoplastidibacterium blastocrithidiae (ex Strigomonas culicis) (Prokaryotes > Bacteria > Betaproteobacteria > Kinetoplastidibacterium)
Derived from the reference map by orthology, which does not show that the pathway is active here.
Class: Metabolism > Carbohydrate metabolism

Isoleucine biosynthesis, pyruvate => 2-oxobutanoate (module M00535, partly present):
Step 1: Pyruvate => (R)-2-Methylmalate. Reaction R07399. No gene is listed for this step.
Step 2: (R)-2-Methylmalate <=> 2-Methylmaleate. (R)-2-Methylmalate <=> 2-Methylmaleate + H2O (R03896, EC 4.2.1.35). Catalysed by 3-isopropylmalate/(R)-2-methylmalate dehydratase large subunit: CKBE_00345; 3-isopropylmalate/(R)-2-methylmalate dehydratase small subunit: leuD (CKBE_00346).
Step 3: 2-Methylmaleate <=> D-erythro-3-Methylmalate. 2-Methylmaleate + H2O <=> D-erythro-3-Methylmalate (R03898, EC 4.2.1.35). Catalysed by 3-isopropylmalate/(R)-2-methylmalate dehydratase large subunit: CKBE_00345; 3-isopropylmalate/(R)-2-methylmalate dehydratase small subunit: leuD.
Step 4: D-erythro-3-Methylmalate <=> 2-Oxobutanoate. 2-Oxobutanoate + CO2 + NADH + H+ <=> D-erythro-3-Methylmalate + NAD+ (R00994, EC 1.1.1.85). Catalysed by 3-isopropylmalate dehydrogenase: leuB (CKBE_00347).

Further reactions:
* Pyruvate => (S)-2-Acetolactate. (S)-2-Acetolactate + CO2 <=> 2 Pyruvate (R00226, EC 2.2.1.6). Catalysed by acetolactate synthase I/II/III large subunit: ilvI (CKBE_00627); acetolactate synthase I/III small subunit: ilvH (CKBE_00626).
* Itaconate <=> Itaconyl-CoA. ATP + Itaconate + CoA <=> ADP + Orthophosphate + Itaconyl-CoA (R02404, EC 6.2.1.5). Catalysed by succinyl-CoA synthetase alpha subunit: sucD (CKBE_00337); succinyl-CoA synthetase beta subunit: sucC (CKBE_00336).
